Organism: Aminomonas paucivorans DSM 12260. Proteins placed by automatic annotation (unreviewed entries).

Sub-pathway: L-histidine from 5-phospho-alpha-D-ribose 1-diphosphate
Step 1 of 9: ATP phosphoribosyltransferase (EC 2.4.2.17). Genes: Apau_2179 (E3CYZ5)
  1-(5-phospho-beta-D-ribosyl)-ATP + diphosphate = 5-phospho-alpha-D-ribose 1-diphosphate + ATP [RHEA:18473]
Step 3 of 9: phosphoribosyl-AMP cyclohydrolase (EC 3.5.4.19); phosphoribosyl-ATP diphosphatase (EC 3.6.1.31). Genes: hisI (Apau_2183, E3CYZ9)
  1-(5-phospho-beta-D-ribosyl)-5'-AMP + H2O = 1-(5-phospho-beta-D-ribosyl)-5-[(5-phospho-beta-D-ribosylamino)methylideneamino]imidazole-4-carboxamide [RHEA:20049]
  1-(5-phospho-beta-D-ribosyl)-ATP + H2O = 1-(5-phospho-beta-D-ribosyl)-5'-AMP + diphosphate + H(+) [RHEA:22828]
Step 4 of 9: 1-(5-phosphoribosyl)-5-[(5-phosphoribosylamino)methylideneamino]imidazole-4-carboxamide isomerase (EC 5.3.1.16). Genes: hisA (Apau_2181, E3CYZ7)
  1-(5-phospho-beta-D-ribosyl)-5-[(5-phospho-beta-D-ribosylamino)methylideneamino]imidazole-4-carboxamide = 5-[(5-phospho-1-deoxy-D-ribulos-1-ylimino)methylamino]-1-(5-phospho-beta-D-ribosyl)imidazole-4-carboxamide [RHEA:15469]
Step 5 of 9: imidazole glycerol-phosphate synthase (EC 4.3.2.10). Genes: Apau_1806 (E3CVW7), hisF (Apau_2182, E3CYZ8)
  5-[(5-phospho-1-deoxy-D-ribulos-1-ylimino)methylamino]-1-(5-phospho-beta-D-ribosyl)imidazole-4-carboxamide + L-glutamine = D-erythro-1-(imidazol-4-yl)glycerol 3-phosphate + 5-amino-1-(5-phospho-beta-D-ribosyl)imidazole-4-carboxamide + L-glutamate + H(+) [RHEA:24793]
Step 5 of 9: imidazole glycerol-phosphate synthase (EC 4.3.2.10); glutaminase (EC 3.5.1.2). Genes: hisH (Apau_1807, E3CVW8)
  5-[(5-phospho-1-deoxy-D-ribulos-1-ylimino)methylamino]-1-(5-phospho-beta-D-ribosyl)imidazole-4-carboxamide + L-glutamine = D-erythro-1-(imidazol-4-yl)glycerol 3-phosphate + 5-amino-1-(5-phospho-beta-D-ribosyl)imidazole-4-carboxamide + L-glutamate + H(+) [RHEA:24793]
  L-glutamine + H2O = L-glutamate + NH4(+) [RHEA:15889]
Step 6 of 9: imidazoleglycerol-phosphate dehydratase (EC 4.2.1.19). Genes: hisB (Apau_2180, E3CYZ6)
  D-erythro-1-(imidazol-4-yl)glycerol 3-phosphate = 3-(imidazol-4-yl)-2-oxopropyl phosphate + H2O [RHEA:11040]
Step 7 of 9: histidinol-phosphate transaminase (EC 2.6.1.9). Genes: hisC (Apau_2176, E3CYZ2), hisC (Apau_1414, E3D054)
  L-histidinol phosphate + 2-oxoglutarate = 3-(imidazol-4-yl)-2-oxopropyl phosphate + L-glutamate [RHEA:23744]
Step 9 of 9: histidinol dehydrogenase (EC 1.1.1.23). Genes: hisD (Apau_0076, E3CW58)
  L-histidinol + 2 NAD(+) + H2O = L-histidine + 2 NADH + 3 H(+) [RHEA:20641]

Pathway: L-histidine biosynthesis (amino-acid biosynthesis) in Aminomonas paucivorans DSM 12260.
